Erythritol degradation in Microvirga brassicacearum

Class: Carbohydrate metabolism. Proteins placed by automatic annotation (unreviewed entries).

Member: L-erythrulose-1-phosphate isomerase (EC 5.3.1.33). Genes: tpiA (FEZ63_14710, A0A5N3P9C3)
  L-erythrulose 1-phosphate = D-erythrulose 4-phosphate [RHEA:49588]
